One subsystem of Minicystis-rosea (paromita98/RECONSTRUCTION-OF-GENOME-SCALE-METABOLIC-MODEL), a genome-scale metabolic model of Minicystis rosea: 63 reactions and 28 genes.

1. 2,5-dioxopentanoate:NADP+ 5-oxidoreductase, EC 1.2.1.3, 1.1.1.70
   H2O + NADP + 2,5-Dioxopentanoate <=> 2 H+ + 2-Oxoglutarate + NADPH  (cytosol)
   Genes: NZ_CP016211_1_13020387_13018873 or NZ_CP016211_1_14442815_14441388 or NZ_CP016211_1_15517313_15515907 or NZ_CP016211_1_2847230_2848525 or NZ_CP016211_1_6107594_6108952 or NZ_CP016211_1_6728941_6727532

2. Acetaldehyde:NAD+ oxidoreductase, EC 1.2.1.3, 1.1.1.70
   H2O + NAD + Acetaldehyde => 2 H+ + NADH + Acetate  (cytosol)
   Genes: NZ_CP016211_1_13020387_13018873 or NZ_CP016211_1_15517313_15515907 or NZ_CP016211_1_2847230_2848525 or NZ_CP016211_1_6107594_6108952 or NZ_CP016211_1_6728941_6727532

3. 3-aminopropanal:NAD+ oxidoreductase, EC 1.2.1.3, 1.1.1.70
   2 H+ + NADH + beta-Alanine <=> H2O + NAD + 3-Aminopropanal  (cytosol)
   Genes: NZ_CP016211_1_13020387_13018873 or NZ_CP016211_1_14442815_14441388 or NZ_CP016211_1_15517313_15515907 or NZ_CP016211_1_2847230_2848525 or NZ_CP016211_1_6107594_6108952 or NZ_CP016211_1_6728941_6727532

4. Butanoate:CoA ligase (AMP-forming), EC 6.2.1.3
   ATP + CoA + Butyrate => H+ + AMP + PPi + Butyryl-CoA  (cytosol)
   Genes: NZ_CP016211_1_3178765_3177107 or NZ_CP016211_1_8035428_8036978

5. hexadecanoyl-CoA:NADP+ trans-2-oxidoreductase, EC 1.3.1.38
   H+ + NADPH + (2E)-Hexadecenoyl-CoA => NADP + Palmitoyl-CoA  (cytosol)
   Genes: NZ_CP016211_1_11441501_11442628 or NZ_CP016211_1_12069915_12068788 or NZ_CP016211_1_1888605_1889741 or NZ_CP016211_1_5471039_5470275 or NZ_CP016211_1_8092891_8092067

6. Palmitate:CoA ligase (AMP-forming), EC 6.2.1.3
   ATP + CoA + Palmitate => H+ + AMP + PPi + Palmitoyl-CoA  (cytosol)
   Genes: NZ_CP016211_1_3178765_3177107 or NZ_CP016211_1_8035428_8036978

7. D-Glyceraldehyde:NAD+ oxidoreductase, EC 1.2.1.3, 1.1.1.70
   H2O + NAD + D-Glyceraldehyde => 2 H+ + NADH + Glycerate  (cytosol)
   Genes: NZ_CP016211_1_13020387_13018873 or NZ_CP016211_1_15517313_15515907 or NZ_CP016211_1_2847230_2848525 or NZ_CP016211_1_6107594_6108952 or NZ_CP016211_1_6728941_6727532

8. 4-Aminobutyraldehyde:NAD+ oxidoreductase, EC 1.2.1.3, 1.1.1.70
   H2O + NADP + 4-Aminobutanal => 2 H+ + NADPH + GABA  (cytosol)
   Genes: NZ_CP016211_1_13020387_13018873 or NZ_CP016211_1_15517313_15515907 or NZ_CP016211_1_2847230_2848525 or NZ_CP016211_1_6107594_6108952 or NZ_CP016211_1_6728941_6727532

9. hexadecanal:NADP+ delta2-oxidoreductase, EC 1.3.1.27
   H+ + NADPH + 2-trans-Hexadecenal => NADP + Hexadecanal  (cytosol)
   Genes: NZ_CP016211_1_10354344_10352677 or NZ_CP016211_1_10490179_10488458 or NZ_CP016211_1_10525070_10526110 or NZ_CP016211_1_10898078_10899808 or NZ_CP016211_1_11380497_11381459 or NZ_CP016211_1_12075312_12076637 or NZ_CP016211_1_12186070_12187800 or NZ_CP016211_1_12264255_12265820 or NZ_CP016211_1_1730065_1731060 or NZ_CP016211_1_456481_454985 or NZ_CP016211_1_8713861_8714928 or NZ_CP016211_1_9712462_9710978

10. 4-aminobutanal:NAD+ 1-oxidoreductase, EC 1.2.1.3, 1.1.1.70
   H2O + NAD + 4-Aminobutanal => 2 H+ + NADH + GABA  (cytosol)
   Genes: NZ_CP016211_1_13020387_13018873 or NZ_CP016211_1_14442815_14441388 or NZ_CP016211_1_15517313_15515907 or NZ_CP016211_1_2847230_2848525 or NZ_CP016211_1_6107594_6108952 or NZ_CP016211_1_6728941_6727532

11. Indole-3-acetaldehyde:NAD+ oxidoreductase, EC 1.2.1.3, 1.1.1.70
   H2O + NAD + Indoleacetaldehyde <=> 2 H+ + NADH + Indoleacetate  (cytosol)
   Genes: NZ_CP016211_1_13020387_13018873 or NZ_CP016211_1_15517313_15515907 or NZ_CP016211_1_2847230_2848525 or NZ_CP016211_1_6107594_6108952 or NZ_CP016211_1_6728941_6727532

12. 2-Propyn-1-al:NAD+ oxidoreductase, EC 1.2.1.3, 1.1.1.70
   H2O + NAD + 2-Propyn-1-al <=> 2 H+ + NADH + Propynoate  (cytosol)
   Genes: NZ_CP016211_1_13020387_13018873 or NZ_CP016211_1_15517313_15515907 or NZ_CP016211_1_2847230_2848525 or NZ_CP016211_1_6107594_6108952 or NZ_CP016211_1_6728941_6727532

13. D-Glucuronolactone:NAD+ oxidoreductase, EC 1.2.1.3, 1.1.1.70
   2 H2O + NAD + Glucurone => 3 H+ + NADH + D-Glucarate  (cytosol)
   Genes: NZ_CP016211_1_13020387_13018873 or NZ_CP016211_1_15517313_15515907 or NZ_CP016211_1_2847230_2848525 or NZ_CP016211_1_6107594_6108952 or NZ_CP016211_1_6728941_6727532

14. 4-Trimethylammoniobutanal:NAD+ 1-oxidoreductase, EC 1.2.1.3, 1.1.1.70
   H2O + NAD + 4-Trimethylammoniobutanal <=> 2 H+ + NADH + gamma-butyrobetaine  (cytosol)
   Genes: NZ_CP016211_1_13020387_13018873 or NZ_CP016211_1_14442815_14441388 or NZ_CP016211_1_15517310_15515874 or NZ_CP016211_1_2847230_2848525 or NZ_CP016211_1_3995196_3993784 or NZ_CP016211_1_6107579_6108919 or NZ_CP016211_1_6728941_6727532

15. 3,4-Dihydroxyphenylacetaldehyde:NAD+ oxidoreductase, EC 1.2.1.3, 1.1.1.70
   H2O + NAD + Protocatechuatealdehyde <=> 2 H+ + NADH + Homoprotocatechuate  (cytosol)
   Genes: NZ_CP016211_1_13020387_13018873 or NZ_CP016211_1_15517313_15515907 or NZ_CP016211_1_2847230_2848525 or NZ_CP016211_1_6107594_6108952 or NZ_CP016211_1_6728941_6727532

16. trans-Oct-2-enoyl-CoA reductase, EC 1.3.1.38
   H+ + NADPH + (2E)-Octenoyl-CoA => NADP + Octanoyl-CoA  (cytosol)
   Genes: NZ_CP016211_1_11441501_11442628 or NZ_CP016211_1_12069915_12068788 or NZ_CP016211_1_1888605_1889741 or NZ_CP016211_1_5471039_5470275 or NZ_CP016211_1_8092891_8092067

17. trans-Dodec-2-enoyl-CoA reductase, EC 1.3.1.38
   H+ + NADPH + (2E)-Dodecenoyl-CoA => NADP + Lauroyl-CoA  (cytosol)
   Genes: NZ_CP016211_1_11441501_11442628 or NZ_CP016211_1_12069915_12068788 or NZ_CP016211_1_1888605_1889741 or NZ_CP016211_1_5471039_5470275 or NZ_CP016211_1_8092891_8092067

18. (S)-Methylmalonate semialdehyde:NAD+ oxidoreductase, EC 1.2.1.3, 1.1.1.70
   H2O + NAD + 3-Oxo-2-methylpropanoate <=> 2 H+ + NADH + Methylmalonate  (cytosol)
   Genes: NZ_CP016211_1_13020387_13018873 or NZ_CP016211_1_15517313_15515907 or NZ_CP016211_1_2847230_2848525 or NZ_CP016211_1_6107594_6108952 or NZ_CP016211_1_6728941_6727532

19. trans-Tetradec-2-enoyl-CoA reductase, EC 1.3.1.38
   H+ + NADPH + (2E)-Tetradecenoyl-CoA => NADP + Myristoyl-CoA  (cytosol)
   Genes: NZ_CP016211_1_11441501_11442628 or NZ_CP016211_1_12069915_12068788 or NZ_CP016211_1_1888605_1889741 or NZ_CP016211_1_5471039_5470275 or NZ_CP016211_1_8092891_8092067

20. Imidazole acetaldehyde:NAD+ oxidoreductase, EC 1.2.1.3, 1.1.1.70
   H2O + NAD + Imidazole acetaldehyde <=> 2 H+ + NADH + 4-Imidazoleacetate  (cytosol)
   Genes: NZ_CP016211_1_13020387_13018873 or NZ_CP016211_1_15517313_15515907 or NZ_CP016211_1_2847230_2848525 or NZ_CP016211_1_6107594_6108952 or NZ_CP016211_1_6728941_6727532

21. 3alpha,7alpha-Dihydroxy-5beta-cholestan-26-al:NAD+ oxidoreductase, EC 1.2.1.3, 1.1.1.70
   H2O + NAD + 3alpha,7alpha-Dihydroxy-5beta-cholestan-26-al <=> 2 H+ + NADH + 3alpha,7alpha-Dihydroxy-5beta-cholestanate  (cytosol)
   Genes: NZ_CP016211_1_13020387_13018873 or NZ_CP016211_1_15517313_15515907 or NZ_CP016211_1_2847230_2848525 or NZ_CP016211_1_6107594_6108952 or NZ_CP016211_1_6728941_6727532

22. trans-Dec-2-enoyl-CoA reductase, EC 1.3.1.38
   H+ + NADPH + (2E)-Decenoyl-CoA => NADP + Decanoyl-CoA  (cytosol)
   Genes: NZ_CP016211_1_11441501_11442628 or NZ_CP016211_1_12069915_12068788 or NZ_CP016211_1_1888605_1889741 or NZ_CP016211_1_5471039_5470275 or NZ_CP016211_1_8092891_8092067

23. 3,4-Dihydroxymandelaldehyde:NAD+ oxidoreductase, EC 1.2.1.3, 1.1.1.70
   H2O + NAD + 3,4-Dihydroxymandelaldehyde <=> 2 H+ + NADH + Dihydroxymandelic acid  (cytosol)
   Genes: NZ_CP016211_1_13020387_13018873 or NZ_CP016211_1_15517313_15515907 or NZ_CP016211_1_2847230_2848525 or NZ_CP016211_1_6107594_6108952 or NZ_CP016211_1_6728941_6727532

24. 3-Methoxy-4-hydroxyphenylglycolaldehyde:NAD+ oxidoreductase, EC 1.2.1.3, 1.1.1.70
   H2O + NAD + 3-Methoxy-4-hydroxyphenylglycolaldehyde <=> 2 H+ + NADH + Vanillylmandelic acid  (cytosol)
   Genes: NZ_CP016211_1_13020387_13018873 or NZ_CP016211_1_15517313_15515907 or NZ_CP016211_1_2847230_2848525 or NZ_CP016211_1_6107594_6108952 or NZ_CP016211_1_6728941_6727532

25. 5-Hydroxyindoleacetaldehyde:NAD+ oxidoreductase, EC 1.2.1.3, 1.1.1.70
   H2O + NAD + 5-Hydroxyindoleacetaldehyde <=> 2 H+ + NADH + 5-Hydroxyindoleacetate  (cytosol)
   Genes: NZ_CP016211_1_13020387_13018873 or NZ_CP016211_1_15517313_15515907 or NZ_CP016211_1_2847230_2848525 or NZ_CP016211_1_6107594_6108952 or NZ_CP016211_1_6728941_6727532

26. N4-Acetylaminobutanal:NAD+ oxidoreductase, EC 1.2.1.3, 1.1.1.70
   H2O + NAD + N4-Acetylaminobutanal <=> 2 H+ + NADH + 4-Acetamidobutanoate  (cytosol)
   Genes: NZ_CP016211_1_13020387_13018873 or NZ_CP016211_1_15517313_15515907 or NZ_CP016211_1_2847230_2848525 or NZ_CP016211_1_6107594_6108952 or NZ_CP016211_1_6728941_6727532

27. Chloroacetaldehyde:NAD+ oxidoreductase, EC 1.2.1.3, 1.1.1.70
   H2O + NAD + 2-Chloroethanal <=> 2 H+ + NADH + Chloroacetic acid  (cytosol)
   Genes: NZ_CP016211_1_13020387_13018873 or NZ_CP016211_1_15517313_15515907 or NZ_CP016211_1_2847230_2848525 or NZ_CP016211_1_6107594_6108952 or NZ_CP016211_1_6728941_6727532

28. Aldehyde:NAD+ oxidoreductase, EC 1.2.1.3, 1.1.1.70
   H2O + NAD + Perillaldehyde <=> 2 H+ + NADH + Perillic acid  (cytosol)
   Genes: NZ_CP016211_1_13020387_13018873 or NZ_CP016211_1_15517313_15515907 or NZ_CP016211_1_2847230_2848525 or NZ_CP016211_1_6107594_6108952 or NZ_CP016211_1_6728941_6727532

29. trans-Hex-2-enoyl-CoA reductase, EC 1.3.1.38
   H+ + NADPH + (2E)-Hexenoyl-CoA => NADP + Hexanoyl-CoA  (cytosol)
   Genes: NZ_CP016211_1_11441501_11442628 or NZ_CP016211_1_12069915_12068788 or NZ_CP016211_1_1888605_1889741 or NZ_CP016211_1_5471039_5470275 or NZ_CP016211_1_8092891_8092067

30. FACOAL140(ISO), EC 6.2.1.3
   ATP + CoA + fa1 => AMP + PPi + fa1coa  (cytosol)
   Genes: NZ_CP016211_1_3178765_3177107 or NZ_CP016211_1_8035428_8036978

31. FACOAL150(anteiso), EC 6.2.1.3
   ATP + CoA + fa4 => AMP + PPi + fa4coa  (cytosol)
   Genes: NZ_CP016211_1_3178765_3177107 or NZ_CP016211_1_8035428_8036978

32. FACOAL150(ISO), EC 6.2.1.3
   ATP + CoA + fa3 => AMP + PPi + fa3coa  (cytosol)
   Genes: NZ_CP016211_1_3178765_3177107 or NZ_CP016211_1_8035428_8036978

33. FACOAL160(ISO), EC 6.2.1.3
   ATP + CoA + fa6 => AMP + PPi + fa6coa  (cytosol)
   Genes: NZ_CP016211_1_3178765_3177107 or NZ_CP016211_1_8035428_8036978

34. FACOAL170(anteiso), EC 6.2.1.3
   ATP + CoA + fa12 => AMP + PPi + fa12coa  (cytosol)
   Genes: NZ_CP016211_1_3178765_3177107 or NZ_CP016211_1_8035428_8036978

35. FACOAL170(ISO), EC 6.2.1.3
   ATP + CoA + fa11 => AMP + PPi + fa11coa  (cytosol)
   Genes: NZ_CP016211_1_3178765_3177107 or NZ_CP016211_1_8035428_8036978

36. acyl-coenzyme A ligase, EC 6.2.1.3
   ATP + CoA + Myristic acid => H+ + AMP + PPi + Myristoyl-CoA  (cytosol)
   Genes: NZ_CP016211_1_3178765_3177107 or NZ_CP016211_1_8035428_8036978

37. fatty-acid-CoA ligase (decanoate transport via vectoral Co-A coupling), EC 6.2.1.3
   ATP [cytosol] + CoA [cytosol] + H+ [extracellular space] + Decanoate [extracellular space] => 2 H+ [cytosol] + AMP [cytosol] + PPi [cytosol] + Decanoyl-CoA [cytosol]
   Genes: NZ_CP016211_1_3178765_3177107 or NZ_CP016211_1_8035428_8036978

38. fatty-acid-CoA ligase (dodecanoate transport via vectoral Co-A coupling), EC 6.2.1.3
   ATP [cytosol] + CoA [cytosol] + H+ [extracellular space] + ddca [extracellular space] => 2 H+ [cytosol] + AMP [cytosol] + PPi [cytosol] + Lauroyl-CoA [cytosol]
   Genes: NZ_CP016211_1_3178765_3177107 or NZ_CP016211_1_8035428_8036978

39. fatty-acid-CoA ligase (tetradecanoate transport via vectoral Co-A coupling), EC 6.2.1.3
   ATP [cytosol] + CoA [cytosol] + H+ [extracellular space] + Myristic acid [extracellular space] => 2 H+ [cytosol] + AMP [cytosol] + PPi [cytosol] + Myristoyl-CoA [cytosol]
   Genes: NZ_CP016211_1_3178765_3177107 or NZ_CP016211_1_8035428_8036978

40. fatty-acid-CoA ligase (tetradecenoate transport via vectoral Co-A coupling), EC 6.2.1.3
   ATP [cytosol] + CoA [cytosol] + H+ [extracellular space] + tetradecenoate [extracellular space] => H+ [cytosol] + AMP [cytosol] + PPi [cytosol] + Tetradecenoyl-CoA [cytosol]
   Genes: NZ_CP016211_1_3178765_3177107 or NZ_CP016211_1_8035428_8036978

41. fatty-acid-CoA ligase (hexadecanoate transport via vectoral Co-A coupling), EC 6.2.1.3
   ATP [cytosol] + CoA [cytosol] + H+ [extracellular space] + Palmitate [extracellular space] => 2 H+ [cytosol] + AMP [cytosol] + PPi [cytosol] + Palmitoyl-CoA [cytosol]
   Genes: NZ_CP016211_1_3178765_3177107 or NZ_CP016211_1_8035428_8036978

42. fatty-acid-CoA ligase (hexadecenoate transport via vectoral Co-A coupling), EC 6.2.1.3
   ATP [cytosol] + CoA [cytosol] + H+ [extracellular space] + hexadecenoate [extracellular space] => H+ [cytosol] + AMP [cytosol] + PPi [cytosol] + Hexadecenoyl-CoA [cytosol]
   Genes: NZ_CP016211_1_3178765_3177107 or NZ_CP016211_1_8035428_8036978

43. fatty-acid-CoA ligase (octadecanoate transport via vectoral Co-A coupling), EC 6.2.1.3
   ATP [cytosol] + CoA [cytosol] + H+ [extracellular space] + ocdca [extracellular space] => 2 H+ [cytosol] + AMP [cytosol] + PPi [cytosol] + strcoa [cytosol]
   Genes: NZ_CP016211_1_3178765_3177107 or NZ_CP016211_1_8035428_8036978

44. fatty-acid-CoA ligase (octadecenoate transport via vectoral Co-A coupling), EC 6.2.1.3
   ATP [cytosol] + CoA [cytosol] + H+ [extracellular space] + octadecenoate [extracellular space] => H+ [cytosol] + AMP [cytosol] + PPi [cytosol] + Octadecenoyl-CoA [cytosol]
   Genes: NZ_CP016211_1_3178765_3177107 or NZ_CP016211_1_8035428_8036978

45. fatty-acid-CoA ligase (hexanoate transport via vectoral Co-A coupling), EC 6.2.1.3
   ATP [cytosol] + CoA [cytosol] + H+ [extracellular space] + Hexanoate [extracellular space] => 2 H+ [cytosol] + AMP [cytosol] + PPi [cytosol] + Hexanoyl-CoA [cytosol]
   Genes: NZ_CP016211_1_3178765_3177107 or NZ_CP016211_1_8035428_8036978

46. fatty-acid-CoA ligase (octanoate transport via vectoral Co-A coupling), EC 6.2.1.3
   ATP [cytosol] + CoA [cytosol] + H+ [extracellular space] + octanoate [extracellular space] => 2 H+ [cytosol] + AMP [cytosol] + PPi [cytosol] + Octanoyl-CoA [cytosol]
   Genes: NZ_CP016211_1_3178765_3177107 or NZ_CP016211_1_8035428_8036978

47. fatty-acid--CoA ligase (octadecynoate), EC 6.2.1.3
   ATP + CoA + octadecynoate => AMP + PPi + Octadecynoyl-CoA  (cytosol)
   Genes: NZ_CP016211_1_3178765_3177107 or NZ_CP016211_1_8035428_8036978

48. acyl-coenzyme A ligase, EC 6.2.1.3
   ATP + CoA + ocdca => H+ + AMP + PPi + strcoa  (cytosol)
   Genes: NZ_CP016211_1_3178765_3177107 or NZ_CP016211_1_8035428_8036978

49. acyl-coenzyme A ligase, EC 6.2.1.3
   ATP + CoA + ddca => H+ + AMP + PPi + Lauroyl-CoA  (cytosol)
   Genes: NZ_CP016211_1_3178765_3177107 or NZ_CP016211_1_8035428_8036978

50. fatty-acid--CoA ligase (decanoate), peroxisomal, EC 6.2.1.3
   ATP + CoA + Decanoate => H+ + AMP + PPi + Decanoyl-CoA  (cytosol)
   Genes: NZ_CP016211_1_3178765_3177107 or NZ_CP016211_1_8035428_8036978

51. 1-octanal dehydrogenase (NAD+), EC 1.2.1.3, 1.1.1.70
   H2O + NAD + octanal <=> 2 H+ + NADH + octanoate  (cytosol)
   Genes: NZ_CP016211_1_13020387_13018873 or NZ_CP016211_1_15517313_15515907 or NZ_CP016211_1_2847230_2848525 or NZ_CP016211_1_6107594_6108952 or NZ_CP016211_1_6728941_6727532

52. octanoyl-CoA ligase, EC 6.2.1.3
   ATP + CoA + octanoate => H+ + AMP + PPi + Octanoyl-CoA  (cytosol)
   Genes: NZ_CP016211_1_3178765_3177107 or NZ_CP016211_1_8035428_8036978

53. fatty aldehyde dehydrogenase, EC 1.2.1.3, 1.1.1.70
   H2O + NAD + 1-Octanal <=> 2 H+ + NADH + octanoate  (cytosol)
   Genes: NZ_CP016211_1_13020387_13018873 or NZ_CP016211_1_15517313_15515907 or NZ_CP016211_1_2847230_2848525 or NZ_CP016211_1_6107594_6108952 or NZ_CP016211_1_6728941_6727532

54. fatty-acid--CoA ligase (Iso-C16:1), EC 6.2.1.3
   ATP + CoA + Fatty acid (Iso-C16:1) <=> H+ + AMP + PPi + Iso-C16:1 CoA  (cytosol)
   Genes: NZ_CP016211_1_3178765_3177107 or NZ_CP016211_1_8035428_8036978

55. fatty-acid--CoA ligase (anteiso-C17:1), EC 6.2.1.3
   ATP + CoA + Fatty acid (Anteiso-C17:1) <=> H+ + AMP + PPi + Anteiso-C17:1 CoA  (cytosol)
   Genes: NZ_CP016211_1_3178765_3177107 or NZ_CP016211_1_8035428_8036978

56. fatty-acid--CoA ligase (Iso-C17:1), EC 6.2.1.3
   ATP + CoA + Fatty acid (Iso-C17:1) <=> H+ + AMP + PPi + Iso-C17:1 CoA  (cytosol)
   Genes: NZ_CP016211_1_3178765_3177107 or NZ_CP016211_1_8035428_8036978

57. fatty-acid--CoA ligase (Iso-C14:0), EC 6.2.1.3
   ATP + CoA + fa1 => AMP + PPi + Iso-C14:0 CoA  (cytosol)
   Genes: NZ_CP016211_1_3178765_3177107 or NZ_CP016211_1_8035428_8036978

58. fatty-acid--CoA ligase (anteiso-C15:0), EC 6.2.1.3
   ATP + CoA + fa4 => AMP + PPi + Anteiso-C15:0 CoA  (cytosol)
   Genes: NZ_CP016211_1_3178765_3177107 or NZ_CP016211_1_8035428_8036978

59. fatty-acid--CoA ligase (Iso-C15:0), EC 6.2.1.3
   ATP + CoA + fa3 => AMP + PPi + Iso-C15:0 CoA  (cytosol)
   Genes: NZ_CP016211_1_3178765_3177107 or NZ_CP016211_1_8035428_8036978

60. fatty-acid--CoA ligase (Iso-C16:0), EC 6.2.1.3
   ATP + CoA + fa6 => AMP + PPi + Iso-C16:0 CoA  (cytosol)
   Genes: NZ_CP016211_1_3178765_3177107 or NZ_CP016211_1_8035428_8036978

61. fatty-acid--CoA ligase (Iso-C17:0), EC 6.2.1.3
   ATP + CoA + fa11 => AMP + PPi + Iso-C17:0 CoA  (cytosol)
   Genes: NZ_CP016211_1_3178765_3177107 or NZ_CP016211_1_8035428_8036978

62. acyl coa transferase (c18:1(c9)), EC 6.2.1.3
   ATP + CoA + Oleate => H+ + AMP + PPi + cis-octadec-9-enoyl-coa  (cytosol)
   Genes: NZ_CP016211_1_3178765_3177107 or NZ_CP016211_1_8035428_8036978

63. 3-Butyn-1-al:NAD+ oxidoreductase, EC 1.2.1.3, 1.1.1.70
   H2O + NAD + 3-Butyn-1-al <=> 2 H+ + NADH + 3-Butynoate  (cytosol)
   Genes: NZ_CP016211_1_13020387_13018873 or NZ_CP016211_1_15517313_15515907 or NZ_CP016211_1_2847230_2848525 or NZ_CP016211_1_6107594_6108952 or NZ_CP016211_1_6728941_6727532

Subsystem: sphingosine and sphingosine-1-phosphate metabolism